A KEGG organism pathway
Organism: Peteryoungia desertarenae (Prokaryotes > Bacteria > Alphaproteobacteria > Peteryoungia)
Projected from a reference pathway through KEGG orthologs, so not all of it need apply to this organism.
Only part of this genome's gene assignments is listed here.

Reaction sequence 1
1. Acetyl-CoA <=> Acetyl phosphate. Acetyl-CoA + Orthophosphate <=> CoA + Acetyl phosphate (R00230, EC 2.3.1.8). Catalysed by phosphate acetyltransferase: FE840_001680.
2. Acetyl phosphate <=> Acetate. ATP + Acetate <=> ADP + Acetyl phosphate (R00315, EC 2.7.2.1). Catalysed by acetate kinase: FE840_001685.

Reaction sequence 2 (genes listed for only part of it)
1. Acetyl-CoA => Pyruvate. Reaction R01196 or R10866.
2. Pyruvate => Phosphoenolpyruvate. ATP + Pyruvate + H2O <=> AMP + Phosphoenolpyruvate + Orthophosphate (R00199, EC 2.7.9.2). Catalysed by pyruvate, water dikinase: ppsA (FE840_000590). Alternatively: ATP + Pyruvate + Orthophosphate <=> AMP + Phosphoenolpyruvate + Diphosphate (R00206, EC 2.7.9.1). Catalysed by pyruvate, orthophosphate dikinase: FE840_009210.
3. Phosphoenolpyruvate => Oxaloacetate. Reaction R00345.
- Alternative to steps 2-3: Pyruvate => Oxaloacetate. ATP + Pyruvate + HCO3- <=> ADP + Orthophosphate + Oxaloacetate (R00344, EC 6.4.1.1). Catalysed by pyruvate carboxylase: pyc (FE840_003660).
4. Oxaloacetate => (S)-Malate. (S)-Malate + NAD+ <=> Oxaloacetate + NADH + H+ (R00342, EC 1.1.1.37). Catalysed by malate dehydrogenase: mdh (FE840_003335).
5. (S)-Malate <=> Fumarate. (S)-Malate <=> Fumarate + H2O (R01082, EC 4.2.1.2). Catalysed by fumarate hydratase, class I: FE840_014965; fumarate hydratase, class II: fumC (FE840_014960).
6. Fumarate <=> Succinate. Quinone + Succinate <=> Hydroquinone + Fumarate (R02164, EC 1.3.5.1). Catalysed by succinate dehydrogenase flavoprotein subunit: FE840_003355; succinate dehydrogenase iron-sulfur subunit: FE840_003350; succinate dehydrogenase cytochrome b subunit: sdhC (FE840_003365); succinate dehydrogenase membrane anchor subunit: sdhD (FE840_003360), sdhD (FE840_020265).
7. Succinate => Succinyl-CoA. ATP + Succinate + CoA <=> ADP + Orthophosphate + Succinyl-CoA (R00405, EC 6.2.1.5). Catalysed by succinyl-CoA synthetase alpha subunit: sucD (FE840_003325); succinyl-CoA synthetase beta subunit: sucC (FE840_003330).
8. Succinyl-CoA => 2-Oxoglutarate. Reaction R01197.
9. 2-Oxoglutarate => Isocitrate. Isocitrate + NADP+ <=> 2-Oxoglutarate + CO2 + NADPH + H+ (R00267, EC 1.1.1.42). Catalysed by isocitrate dehydrogenase: FE840_014730.
10. Isocitrate => cis-Aconitate. Isocitrate <=> cis-Aconitate + H2O (R01900, EC 4.2.1.3). Catalysed by aconitate hydratase: acnA (FE840_004255).
11. cis-Aconitate => Citrate. Citrate <=> cis-Aconitate + H2O (R01325, EC 4.2.1.3). Catalysed by aconitate hydratase: acnA.
12. Citrate => (3S)-Citryl-CoA. Reaction R01322.
13. (3S)-Citryl-CoA => Oxaloacetate + Acetyl-CoA. Reaction R00354.

Further reactions
- Acetyl-CoA => Malonyl-CoA. ATP + Acetyl-CoA + HCO3- <=> ADP + Orthophosphate + Malonyl-CoA (R00742, EC 6.4.1.2). Catalysed by acetyl-CoA carboxylase, biotin carboxylase subunit: accC (FE840_011785); acetyl-CoA carboxylase carboxyl transferase subunit alpha: FE840_003040; acetyl-CoA carboxylase carboxyl transferase subunit beta: FE840_004555; acetyl-CoA carboxylase biotin carboxyl carrier protein: FE840_011790.
- (S)-Methylmalonyl-CoA => (R)-Methylmalonyl-CoA. (R)-Methylmalonyl-CoA <=> (S)-Methylmalonyl-CoA (R02765, EC 5.1.99.1). Catalysed by methylmalonyl-CoA/ethylmalonyl-CoA epimerase: mce (FE840_011545).
- (R)-Methylmalonyl-CoA <=> Succinyl-CoA (R00833, EC 5.4.99.2). Catalysed by methylmalonyl-CoA mutase: scpA (FE840_001885).
- Acetoacetyl-CoA => Acetyl-CoA. 2 Acetyl-CoA <=> CoA + Acetoacetyl-CoA (R00238, EC 2.3.1.9). Catalysed by acetyl-CoA C-acetyltransferase: FE840_003575, FE840_006980, FE840_020215, FE840_020315.
- Formate + Tetrahydrofolate => 10-Formyltetrahydrofolate. Tetrahydrofolate + Formate + ATP <=> ADP + Orthophosphate + 10-Formyltetrahydrofolate (R00943, EC 6.3.4.3). Catalysed by formate--tetrahydrofolate ligase: FE840_016640.
- 10-Formyltetrahydrofolate => 5,10-Methenyltetrahydrofolate. 5,10-Methenyltetrahydrofolate + H2O <=> 10-Formyltetrahydrofolate + H+ (R01655, EC 3.5.4.9). Catalysed by methylenetetrahydrofolate dehydrogenase (NADP+) / methenyltetrahydrofolate cyclohydrolase: folD (FE840_007460).
- 5,10-Methenyltetrahydrofolate => 5,10-Methylenetetrahydrofolate. 5,10-Methylenetetrahydrofolate + NADP+ <=> 5,10-Methenyltetrahydrofolate + NADPH (R01220, EC 1.5.1.5). Catalysed by methylenetetrahydrofolate dehydrogenase (NADP+) / methenyltetrahydrofolate cyclohydrolase: folD.
- 5,10-Methylenetetrahydrofolate => 5-Methyltetrahydrofolate. 5-Methyltetrahydrofolate + NAD+ <=> 5,10-Methylenetetrahydrofolate + NADH + H+ (R07168, EC 1.5.1.54). Catalysed by methylenetetrahydrofolate reductase (NADH): FE840_013730, metF (FE840_015685).
- Acetate => Acetyl-CoA. ATP + Acetate + CoA <=> AMP + Diphosphate + Acetyl-CoA (R00235, EC 6.2.1.1). Catalysed by acetyl-CoA synthetase: FE840_002760, acs (FE840_004385).

This pathway is Carbon fixation pathways in prokaryotes - Peteryoungia desertarenae.
KEGG pathway pdes00720
Class: Metabolism > Energy metabolism

Carbon fixation is an important pathway for autotrophs living in various environments. Plants and cyanobacteria fix CO2 as organic compounds using solar energy mainly by the reductive pentose phosphate cycle (also called Calvin cycle, Calvin-Benson cycle, or Calvin-Benson-Bassham cycle). There are, at least, five additional carbon fixation pathways known to exist in autotrophic bacteria and archaea, which differ in reducing compounds, energy source, and oxygen sensitivity of enzymes. (i) The reductive citric acid cycle (Arnon-Buchanan cycle) is found in microaerophiles and anaerobes, such as green sulfur bacteria. In one complete turn of this cycle, four molecules of CO2 are fixed by the enzymes that are sensitive to oxygen, resulting in the production of one molecule of oxaloacetate, which is itself an intermediate of the cycle. (ii) The reductive acetyl-CoA pathway (Wood-Ljungdahl pathway) is found in strictly anaerobic bacteria and archaea (Proteobacteria, Planctomycetes, Spirochaetes, and Euryarchaeota), some of which are methane-forming. A bifunctional enzyme, carbon monoxide dehydrogenase/acetyl-CoA synthase, catalyzes the reactions from CO2 to CO and from CO2 to a methyl group, and then to generate acetyl-CoA. (iii) The 3-hydroxypropionate bicycle is found in some green non-sulphur bacteria of the family Chloroflexaceae. In one complete turn of this bicycle, three molecules of bicarbonate are converted into one molecule of pyruvate. In addition, this bicycle provides the secondary benefit of useful intermediates for biosynthesis: acetyl-CoA, glyoxylate, and succinyl-CoA. (iv) The hydroxypropionate-hydroxybutyrate cycle is found in aerobic Crenarchaeota, Acidianus, Metallosphaera, and Sulfolobales. Some of the intermediates and the carboxylation reactions are the same as in the 3-hydroxypropionate bicycle. One complete turn of this cycle generates two molecules of acetyl-CoA, one of which is reutilized in the the cycle and the other is removed for cell material biosynthesis. (v) The dicarboxylate-hydroxybutyrate cycle was named after its intermediates: succinate (a kind of dicarboxylate) and hydroxybutyrate. This cycle has been found only in Ignicoccus hospitals, a strictly anaerobic hyperthermophilic archaea. Recent genome study suggests that this cycle may exist in Desulfurococcales (to which Ignicoccus belongs) and Thermoproteales (a taxon close to the origin of archaea). The first half of the cycle, from acetyl-CoA to succinate-CoA, corresponds to the reductive citric acid cycle and the latter half of the cycle, from succinate-CoA to two molecules of acetyl-CoA, corresponds to the hydroxypropionate-hydroxybutyrate cycle.

Modules complete in this genome
- Phosphate acetyltransferase-acetate kinase pathway, acetyl-CoA => acetate (M00579)
